MapMan bin: Cell cycle organisation > mitosis and meiosis > meiotic recombination > DNA strand exchange > RPA presynaptic filament assembly factor complex
Species: Davidia involucrata
Database: MapMan bin assignment (PLAZA 5.0)
Identifier: 13.3.5.4.4
Parent bin: Cell cycle organisation > mitosis and meiosis > meiotic recombination > DNA strand exchange
Child terms with annotated genes: Cell cycle organisation > mitosis and meiosis > meiotic recombination > DNA strand exchange > RPA presynaptic filament assembly factor complex > component RPA1 (4); Cell cycle organisation > mitosis and meiosis > meiotic recombination > DNA strand exchange > RPA presynaptic filament assembly factor complex > component RPA2 (4); Cell cycle organisation > mitosis and meiosis > meiotic recombination > DNA strand exchange > RPA presynaptic filament assembly factor complex > component RPA3 (2)

Cell cycle organisation > mitosis and meiosis > meiotic recombination > DNA strand exchange > RPA presynaptic filament assembly factor complex > component RPA1 (4):
Dinv17419, Dinv22867, Dinv28015, Dinv42372

Cell cycle organisation > mitosis and meiosis > meiotic recombination > DNA strand exchange > RPA presynaptic filament assembly factor complex > component RPA2 (4):
Dinv09620, Dinv41242, Dinv43383, Dinv42718

Cell cycle organisation > mitosis and meiosis > meiotic recombination > DNA strand exchange > RPA presynaptic filament assembly factor complex > component RPA3 (2):
- Dinv21197
- Dinv10926
